EMBL GEMs Helicobacter himalayensis YS1: Riboflavin metabolism
Organism: Helicobacter himalayensis YS1
3 reactions and 3 genes.
The model file names no subsystems; reactions are grouped by the subsystem or pathway that their identifiers have in BiGG, VMH, KEGG or MetaCyc, so a group may be only a fragment of its pathway.

1. ACP1 FMN, EC 3.1.3.2
   FMN + H2O -> Phosphate + Riboflavin  (cytosol)
   Genes: WP_066387464.1

2. GTP cyclohydrolase II
   GTP + 3 H2O -> Formate + 2 H+ + Diphosphate + 2 5 Diamino 6 hydroxy 4 5 phosphoribosylamino pyrimidine  (cytosol)
   Genes: WP_066388213.1

3. Diaminohydroxyphosphoribosylaminopyrimidine deaminase
   H+ + H2O + 2 5 Diamino 6 hydroxy 4 5 phosphoribosylamino pyrimidine -> 5-Amino-6-(5'-phosphoribosylamino)uracil + Ammonium  (cytosol)
   Genes: WP_066388780.1